Organism: Chenopodium quinoa
Source: MapMan bin assignment (PLAZA 5.0)

Genes assigned to this bin (2):
- LOC110736307 (endoglucanase 8-like)
- LOC110725673 (endoglucanase 9-like)

MapMan bin: Cell wall organisation > cellulose > cellulose modification > class-B endo-1,4-beta-glucanase
Identifier: 21.1.3.1
Parent bin: Cell wall organisation > cellulose > cellulose modification
